Pathway: Dorso-ventral axis formation - Callithrix jacchus (white-tufted-ear marmoset)
KEGG pathway cjc04320
Organism: Callithrix jacchus (white-tufted-ear marmoset) (Eukaryotes > Animals > Mammals > Primates)
Genes are placed on KEGG's reference pathway by orthology. The organism may not use every step.
Class: Organismal Systems > Development and regeneration

Interactions and regulation (reference wiring, genes placed by orthology)
* Key: -> activation, -| inhibition, => induced expression, =| repressed expression, --- binding, -+- dissociation, ..> indirect effect, -/- lost interaction, ... state change.
* EGFR -> GRB2
* SOS2/SOS1 --- GRB2
* KRAS --- GRB2
* KRAS -> BRAF
* BRAF phosphorylates MAP2K1
* MAP2K1 phosphorylates MAPK1/MAPK3
* MAPK1/MAPK3 phosphorylates ETS1
* MAPK1/MAPK3 -| ETV6/ETV7

Genes
* SPIRE2 (100393623): spire [K02098]
* SPIRE1 (100411109): spire [K02098]
* PIWIL3 (100397203): aubergine [K02156]
* PIWIL2 (100398875): aubergine [K02156]
* PIWIL1 (100399337): aubergine [K02156]
* PIWIL4 (100410008): aubergine [K02156]
* FMN2 (100407882): formin 2 [K02184]
* NOTCH1 (103795708): neurogenic locus notch homolog protein 1 isoform X1 [K02599]
* CPEB4 (100389966): cytoplasmic polyadenylation element-binding protein 4 isoform X1 [K02602]
* CPEB3 (100392612): cytoplasmic polyadenylation element-binding protein 3 isoform X1 [K02602]
* CPEB1 (100393658): cytoplasmic polyadenylation element-binding protein 1 isoform X4 [K02602]
* CPEB2 (100402805): LOW QUALITY PROTEIN: cytoplasmic polyadenylation element-binding protein 2 [K02602]
* ETS1 (100411213): protein C-ets-1 isoform X6 [K02678]
* SOS2 (100410124): son of sevenless homolog 2 isoform X1 [K03099]
* SOS1 (100414931): son of sevenless homolog 1 isoform X1 [K03099]
* ETV6 (100392211): transcription factor ETV6 isoform X2 [K03211]
* ETV7 (100415450): transcription factor ETV7 isoform X2 [K03211]
* EGFR (100412158): epidermal growth factor receptor isoform X1 [K04361; EC 2.7.10.1]
* GRB2 (100395682): growth factor receptor-bound protein 2 [K04364]
* BRAF (100403091): serine/threonine-protein kinase B-raf isoform X2 [K04365; EC 2.7.11.1]
* MAP2K1 (100387394): dual specificity mitogen-activated protein kinase kinase 1 isoform X1 [K04368; EC 2.7.12.2]
* MAPK1 (100400700): mitogen-activated protein kinase 1 [K04371; EC 2.7.11.24]
* MAPK3 (100404815): mitogen-activated protein kinase 3 [K04371; EC 2.7.11.24]
* KRAS (118144179): GTPase KRas isoform X2 [K07827]
* NOTCH2 (100393852): neurogenic locus notch homolog protein 2 isoform X1 [K20994]
* NOTCH3 (100408994): neurogenic locus notch homolog protein 3 isoform X1 [K20995]
* NOTCH4 (108587674): neurogenic locus notch homolog protein 4 isoform X4 [K20996]
